L-cysteine biosynthesis in Mucilaginibacter limnophilus

Class: Amino-acid biosynthesis. Proteins placed by automatic annotation (unreviewed entries).

Sub-pathway: L-cysteine from L-serine
Step 2 of 2: cysteine synthase (EC 2.5.1.47). Genes: cysM (EOD41_11735, A0A3S2ULI9)
  O-acetyl-L-serine + hydrogen sulfide = L-cysteine + acetate [RHEA:14829]
